A KEGG organism pathway
Organism: Veillonella dispar (Prokaryotes > Bacteria > other Bacillota > Veillonella)
Projected from a reference pathway through KEGG orthologs, so not all of it need apply to this organism.

Reaction sequence 1
(1) L-Serine => O-Acetyl-L-serine. L-Serine + Acetyl-CoA <=> O-Acetyl-L-serine + CoA (R00586, EC 2.3.1.30). Catalysed by serine O-acetyltransferase: cysE (NCTC11831_00138).
(2) O-Acetyl-L-serine + Hydrogen sulfide => L-Cysteine. O-Acetyl-L-serine + Hydrogen sulfide <=> L-Cysteine + Acetate (R00897, EC 2.5.1.47). Catalysed by cysteine synthase: cysK_1 (NCTC11831_00137), cysK_2 (NCTC11831_01718).

Further reactions
* Sulfite <=> Hydrogen sulfide. Hydrogen sulfide + 6 Oxidized ferredoxin + 3 H2O <=> Sulfite + 6 Reduced ferredoxin + 6 H+ (R00859, EC 1.8.7.1). Catalysed by sulfite reductase (ferredoxin): sir_1 (NCTC11831_01815).
* 3'-Phosphoadenylyl sulfate => Adenylyl sulfate. 3'-Phosphoadenylyl sulfate + H2O <=> Adenylyl sulfate + Orthophosphate (R00508, EC 3.1.3.7). Catalysed by bifunctional oligoribonuclease and PAP phosphatase NrnA: nrnA_1 (NCTC11831_01163).
* O-Succinyl-L-homoserine + Hydrogen sulfide => Succinate + L-Homocysteine. O-Succinyl-L-homoserine + Hydrogen sulfide <=> L-Homocysteine + Succinate (R01288, EC 2.5.1.48). Catalysed by cystathionine gamma-synthase: metB (NCTC11831_00252).
* Thiosulfate => Sulfite. Thiosulfate + Cyanide ion <=> Sulfite + Thiocyanate (R01931, EC 2.8.1.1). Catalysed by thiosulfate/3-mercaptopyruvate sulfurtransferase: sseA (NCTC11831_01682).
* L-Homoserine => O-Succinyl-L-homoserine. Succinyl-CoA + L-Homoserine <=> CoA + O-Succinyl-L-homoserine (R01777, EC 2.3.1.46). Catalysed by homoserine O-succinyltransferase/O-acetyltransferase: metA (NCTC11831_00254).

The pathway described above: Sulfur metabolism - Veillonella dispar
KEGG pathway vdn00920
Class: Metabolism > Energy metabolism

Modules complete in this genome
* Cysteine biosynthesis, serine => cysteine (M00021)
